L-Alanine Metabolism (SMP0496462)

Organism: Trabulsiella guamensis ATCC 49490
Category: Metabolite Pathway / Metabolic
Propagated by homology from SMP0000810

Summary:
L-alanine is an essential component of proteins and peptidoglycan. The latter also contains about three molecules of D-alanine for every L-alanine. Only about 10 percent of the total alanine synthesized flows into peptidoglycan.There are at least 3 ways to begin the biosynthesis of alanine. The first method for alanine biosynthesis begins with L-cysteine produced from L-cysteine biosynthesis pathway. L-cysteine reacts with an [L-cysteine desulfurase] L-cysteine persulfide through a cysteine desulfurase resulting in a release of [L-cysteine desulfurase] l-cysteine persulfide and L-alanine. The second method starts with pyruvic acid reacting with L-glutamic acid through a glutamate-pyruvate aminotransferase resulting in a oxoglutaric acid and L-alanine. The third method starts with L-glutamic acid interacting with Alpha-ketoisovaleric acid through a valine transaminase resulting in an oxoglutaric acid and L-valine. L-valine reacts with pyruvic acid through a valine-pyruvate aminotransferase resulting Alpha-ketoisovaleric acid and L-alanine. This first step of the pathway, which can be catalyzed by either of two racemases (biosynthetic or catabolic), also serves an essential role in biosynthesis because its product, D-alanine, is an essential component of cell wall peptidoglycan (murein). D-alanine is metabolized by an ATP driven D-alanine ligase A and B resulting in D-alanyl-D-alanine. This product is incorporated into the peptidoglycan biosynthesis. L-alanine is metabolized with alanine racemase, either catabolic or metabolic resulting in a D-alanine. This compound reacts with water and a quinone through a D-amino acid dehydrogenase resulting in Pyruvic acid, hydroquinone and ammonium, thus entering the central metabolism and thereby can serve as a total source of carbon and energy. The role of the dadX racemase is degradative and dadX racemase can be induced by alanine and is subject to catabolite repression.

Reactions among these elements:
1. L-Alanine + Oxoglutaric acid => Pyruvic acid + L-Glutamic acid; catalyst: Alanine transaminase

Compounds and other labels in the diagram:
Adenosine diphosphate; Adenosine triphosphate; Ammonium; an [L-cysteine desulfurase] L-cysteine persulfide; D-Alanine; D-Alanyl-D-alanine; Hydroquinone; L-Alanine; L-Cysteine;  L-Glutamate; L-Glutamic acid; L-Valine; Oxoglutaric acid; Phosphate; Pyruvic acid; Quinone; Water; α-Ketoisovaleric acid